Pantoea sp. JZ2

Carbohydrate-active enzymes of this genome, by CAZy family (locus or protein name [GenBank protein]).
Taxonomy ID: 2654189
Lineage: cellular organisms; Bacteria; Pseudomonadati; Pseudomonadota; Gammaproteobacteria; Enterobacterales; Erwiniaceae; Pantoea; unclassified Pantoea
Glycoside Hydrolases (GH) in 67 proteins; GlycosylTransferases (GT) in 58 proteins; Polysaccharide Lyases (PL) in 3 proteins; Carbohydrate Esterases (CE) in 3 proteins; Carbohydrate-Binding Modules (CBM) in 8 proteins

GH1 (8): GC087_15090 [WRH13847.1]; GC087_14150 [WRH13678.1]; GC087_22790 (AscB) [WRH15445.1]; GC087_24750 [WRH15789.1]; GC087_23125 (AscB) [WRH15508.1]; GC087_18100 [WRH14381.1]; GC087_00135 [WRH11141.1]; GC087_05225 [WRH12060.1]
GH2 (1): GC087_20890 [WRH14878.1]
GH3 (3): GC087_16010 (BglX) [WRH14015.1]; GC087_11800 [WRH13262.1]; GC087_14795 (NagZ) [WRH13790.1]
GH4 (1): GC087_04985 (MelA) [WRH12016.1]
GH8 (1): GC087_22305 [WRH15122.1]
GH10 (1): GC087_20705 [WRH15378.1]
GH13 (3): GC087_01880 [WRH11456.1]; GC087_10200 (AmyA) [WRH12963.1]; GC087_12985 (TreY) [WRH13472.1]
GH15 (2): GC087_22650 [WRH15417.1]; GC087_16045 [WRH14022.1]
GH19 (1): GC087_14550 [WRH13748.1]
GH20 (1): GC087_20230 [WRH14761.1]
GH23 (6): GC087_19475 (SltY) [WRH14633.1]; GC087_14265 (EmtA) [WRH13701.1]; GC087_14435 [WRH13729.1]; GC087_21315 [WRH14957.1]; GC087_06865 (MltF) [WRH12356.1]; GC087_04965 (MltC) [WRH12012.1]
GH23+CBM50+CBM50 (1): GC087_18600 (MltD) [WRH14471.1]
GH24 (9): GC087_25745 [WRH15972.1]; GC087_17145 [WRH14210.1]; GC087_03610 [WRH11769.1]; GC087_03320 [WRH11722.1]; GC087_25090 [WRH15849.1]; GC087_21435 [WRH14977.1]; GC087_07330 [WRH12445.1]; GC087_18290 [WRH14413.1]; GC087_17475 [WRH14265.1]
GH28 (2): GC087_16815 [WRH15323.1]; GC087_20925 [WRH14885.1]
GH31 (2): GC087_04240 [WRH11885.1]; GC087_02945 [WRH11654.1]
GH32 (1): GC087_20870 [WRH15380.1]
GH33 (1): GC087_22945 [WRH15474.1]
GH37 (2): GC087_04865 (TreF) [WRH11994.1]; GC087_14225 (TreA) [WRH13693.1]
GH43 (1): GC087_19055 [WRH14552.1]
GH51 (1): GC087_08600 [WRH12670.1]
GH73 (1): GC087_14920 (FlgJ) [WRH13815.1]
GH77 (2): GC087_01855 (MalQ) [WRH11451.1]; GC087_12000 (MalQ) [WRH13299.1]
GH102 (1): GC087_05420 (MltA) [WRH12094.1]
GH103 (1): GC087_05725 (MltB) [WRH12151.1]
GH105 (1): GC087_19805 [WRH14690.1]
GH127 (1): GC087_07505 [WRH15230.1]
GH186 (3): GC087_08465 (MdoD) [WRH12644.1]; GC087_15075 (MdoG) [WRH13844.1]; GC087_03050 [WRH11674.1]
GHnc (5): GC087_25310 [WRH15890.1]; GC087_04650 [WRH11952.1]; GC087_04620 [WRH11947.1]; GC087_24910 [WRH15817.1]; GC087_14845 (YceG) [WRH13800.1]
GT1 (2): GC087_18985 [WRH14540.1]; GC087_23415 [WRH15561.1]
GT2 (18): GC087_00695 [WRH11241.1]; GC087_04360 [WRH11905.1]; GC087_15070 (MdoH) [WRH13843.1]; GC087_09065 (fragment) [WRH12761.1]; GC087_20655 [WRH14835.1]; GC087_09100 [WRH12768.1]; GC087_20665 [WRH14837.1]; GC087_08990 [WRH12746.1]; GC087_22845 (ArnC) [WRH15456.1]; GC087_07310 [WRH12441.1]; GC087_00675 [WRH11237.1]; GC087_15390 [WRH13899.1]; GC087_10240 [WRH12971.1]; GC087_25725 [WRH15968.1]; GC087_00715 [WRH15172.1]; GC087_22325 (BcsA) [WRH15126.1]; GC087_10235 [WRH12970.1]; GC087_08995 [WRH12747.1]
GT4 (6): GC087_09000 [WRH12748.1]; GC087_00725 [WRH11245.1]; GC087_00705 [WRH15171.1]; GC087_00685 [WRH11239.1]; GC087_09075 [WRH12763.1]; GC087_09015 (WcaL) [WRH12751.1]
GT5 (1): GC087_01815 (GlgA) [WRH11444.1]
GT8 (1): GC087_09310 [WRH12806.1]
GT9 (5): GC087_00730 (RfaC) [WRH11246.1]; GC087_00700 [WRH11242.1]; GC087_14360 [WRH13718.1]; GC087_00735 (RfaF) [WRH11247.1]; GC087_00690 (RfaQ) [WRH11240.1]
GT19 (1): GC087_18725 (LpxB) [WRH14488.1]
GT20 (2): GC087_10420 (OtsA) [WRH13004.1]; GC087_13750 [WRH15287.1]
GT26 (1): GC087_22180 (RffM) [WRH15100.1]
GT28 (1): GC087_19155 (MurG) [WRH14572.1]
GT30 (1): GC087_00680 [WRH11238.1]
GT35 (3): GC087_11995 (MalP) [WRH13298.1]; GC087_01850 (MalP) [WRH11450.1]; GC087_01820 [WRH11445.1]
GT51 (4): GC087_20510 (MtgA) [WRH14808.1]; GC087_18880 (MrcB) [WRH14519.1]; GC087_01940 (MrcA) [WRH11467.1]; GC087_06990 (PbpC) [WRH12380.1]
GT56 (1): GC087_22190 [WRH15102.1]
GT81 (1): GC087_10060 [WRH12936.1]
GT83 (1): GC087_22830 (ArnT) [WRH15453.1]
GT119 (2): GC087_16680 (MrdB) [WRH15320.1]; GC087_19160 (FtsW) [WRH14573.1]
GT120 (1): GC087_22185 (WzyE) [WRH15101.1]
GT121 (1): GC087_00720 [WRH11244.1]
GT122 (2): GC087_08985 [WRH12745.1]; GC087_09070 [WRH12762.1]
GTnc (3): GC087_11765 [WRH13255.1]; GC087_17125 [WRH14206.1]; GC087_06725 [WRH12329.1]
PL1 (1): GC087_12185 [WRH13330.1]
PL4 (1): GC087_12190 [WRH13331.1]
PL38 (1): GC087_18815 [WRH14506.1]
CE4 (1): GC087_18555 (PuuE) [WRH14463.1]
CE9 (1): GC087_16535 (NagA) [WRH14112.1]
CE11 (1): GC087_19125 (LpxC) [WRH14566.1]
CBM48+GH13 (4): GC087_01800 (GlgB) [WRH11441.1]; GC087_12990 (GlgX) [WRH13473.1]; GC087_12980 (TreZ) [WRH13471.1]; GC087_01805 (GlgX) [WRH11442.1]
CBM50 (2): GC087_10610 (MepM) [WRH13040.1]; GC087_05700 (NlpD) [WRH12147.1]
CBM50+CBM50 (1): GC087_02720 (AmiB) [WRH11613.1]